# Quorum sensing - Seonamhaeicola sp. S2-3
KEGG pathway seon02024
Organism: Seonamhaeicola sp. S2-3 (Prokaryotes > Bacteria > Bacteroidota > Seonamhaeicola)
The steps and any description are KEGG's general ones. This genome's genes are matched to them by orthology.
Class: Cellular Processes > Cellular community - prokaryotes

Genes:
* BWZ22_02190: anthranilate synthase component I [K01657; EC 4.1.3.27]
* BWZ22_02195: aminodeoxychorismate/anthranilate synthase component II [K01658; EC 4.1.3.27]
* BWZ22_10965: long-chain fatty acid--CoA ligase [K01897; EC 6.2.1.3]
* BWZ22_00100: riboflavin biosynthesis protein RibD [K11752; EC 3.5.4.26, 1.1.1.193]
* BWZ22_00335: RND transporter [K18139]
* BWZ22_06125: hypothetical protein [K18139]
* BWZ22_06565: RND transporter [K18139]
* BWZ22_07245: peptidase C39 [K20344]
* BWZ22_07185: secretion protein HlyD [K20345]
* BWZ22_11115: ABC transporter substrate-binding protein [K02035]
* BWZ22_11480: ABC transporter permease [K02033]
* BWZ22_02700: peptide transporter [K02034]
* BWZ22_07320: ABC transporter ATP-binding protein [K02031]
* BWZ22_00250: membrane protein insertase YidC [K03217]
* BWZ22_04400: protein translocase subunit SecDF [K12257]
* BWZ22_01880: preprotein translocase subunit SecE [K03073]
* BWZ22_03220: preprotein translocase subunit SecG [K03075]
* BWZ22_03490: preprotein translocase subunit SecY [K03076]
* BWZ22_12085: preprotein translocase subunit YajC [K03210]
* secA (BWZ22_01645): preprotein translocase subunit SecA [K03070; EC 7.4.2.8]
* BWZ22_01685: signal recognition particle-docking protein FtsY [K03110]
* BWZ22_03335: signal recognition particle protein [K03106; EC 3.6.5.4]
